Organism: Subdoligranulum variabile DSM 15176
Category: Metabolite Pathway / Metabolic
Propagated by homology from SMP0000833

## Description
Asparagine is an amino acid used in protein synthesis, specifically the biosynthesis of glycoproteins. In E.coli, L-asparagine can be synthesized from L-aspartic acid by either utilizing asparagine synthetase B with L-glutamine or ammonia. Both reactions are driven by ATP however the reaction with ammonia utilizes both asparagine synthetase B and aspartate-ammonia ligase.

## Proteins
Aspartate--ammonia ligase; Uncharacterized protein

## Genes in the diagram
asnB, asnA, SUBVAR_06583, SUBVAR_06871, SUBVAR_05870

## Compounds and other labels in the diagram
Adenosine monophosphate; Adenosine triphosphate; Ammonium; Hydrogen Ion; L-Asparagine; L-Aspartic acid; L-Glutamic acid; L-Glutamine; Oxalacetic acid; Oxoglutaric acid; Protein; Pyrophosphate; Water

## Reactions among these elements
1. L-Asparagine + Water => L-Aspartic acid + Ammonium; catalyst: asparaginase

Pathway: Asparagine Biosynthesis (SMP0395267, PW405660)